# Phytohormone action > jasmonic acid > perception and signal transduction > receptor activities > receptor complex

Organism: Solanum tuberosum
Source: MapMan bin assignment (Mercator4 v7, UniTato)

Phytohormone action > jasmonic acid > perception and signal transduction > receptor activities > receptor complex > component *(COI) (1):
Soltu.DM.05G022640

10 > 7 > 2 > 1 > 1 > 2 (2):
- Soltu.DM.07G012950
- Soltu.DM.12G026270

Identifier: 10.7.2.1.1
Parent bin: Phytohormone action > jasmonic acid > perception and signal transduction > receptor activities
Child terms with annotated genes: Phytohormone action > jasmonic acid > perception and signal transduction > receptor activities > receptor complex > component *(COI) (1); 10 > 7 > 2 > 1 > 1 > 2 (2)
